One subsystem of EMBL GEMs Bacillus coagulans DSM 1 ATCC 7050, a genome-scale metabolic model of Bacillus coagulans DSM 1 ATCC 7050: 6 reactions and 4 genes.
The model file names no subsystems; reactions are grouped by the subsystem or pathway that their identifiers have in BiGG, VMH, KEGG or MetaCyc, so a group may be only a fragment of its pathway.

- AMP + Inorganic triphosphate <-> ADP + Diphosphate in the cytosol. Adenylate kinase (Inorganic triphosphate) (EC 2.7.4.3), encoded by BF29_RS11860.
- CMP + H+ + H2O -> Ammonium + UMP in the cytosol. CMP deaminase (EC 3.5.4.12), encoded by BF29_RS04055.
- ATP + Ammonium + UTP -> ADP + CTP + 2 H+ + Phosphate in the cytosol. CTP synthase  NH3 (EC 6.3.4.2), encoded by BF29_RS10205.
- H+ + H2O + 5-Methylcytosine <-> Ammonium + Thymine in the cytosol. 5-Methylcytosine aminohydrolase (EC 3.5.4.1), encoded by tadA.
- Nicotinamide adenine dinucleotide phosphate -> NMN + 3',5'-cyclic adenosine monophosphate-2'-phosphate in the cytosol. Nicotinamide adenine dinucleotide phosphate cyclase, no gene assigned.
- H2O + 3',5'-cyclic adenosine monophosphate-2'-phosphate -> CAMP + H+ + Phosphate in the cytosol. 3',5'-cyclic adenylate-2'-phosphate 2'-phosphatase, no gene assigned.

Subsystem: Nucleotide Metabolism